Gut microbiome atlas model msp_0930: Phenylalanine, tyrosine and tryptophan biosynthesis
Organism: unclassified Lachnospiraceae (metagenomic species pangenome msp_0930)
18 reactions.
The model file names no subsystems; reactions are grouped by the subsystem or pathway that their identifiers have in BiGG, VMH, KEGG or MetaCyc, so a group may be only a fragment of its pathway.

1. L-Serine hydro-lyase (adding indoleglycerol-phosphate) (rxn00474), EC 4.2.1.20
   L-Serine + indol => H2O + L-Tryptophan  (cytosol)

2. L-Arogenate hydro-lyase (decarboxylating) (rxn00490), EC 4.2.1.51, 4.2.1.91
   H+ + Pretyrosine => H2O + CO2 + L-Phenylalanine  (cytosol)

3. Phosphoenolpyruvate:D-erythrose-4-phosphate (rxn01332), EC 2.5.1.54, 4.1.2.15
   H2O + Phosphoenolpyruvate + D-Erythrose4-phosphate => Phosphate + H+ + DAHP  (cytosol)

4. 2-Dehydro-3-deoxy-D-arabino-heptonate 7-phosphate phosphate-lyase (rxn02212), EC 4.2.3.4, 4.6.1.3
   DAHP => Phosphate + H+ + 5-Dehydroquinate  (cytosol)

5. 3-Dehydroquinate hydro-lyase (rxn02213), EC 4.2.1.10
   5-Dehydroquinate => H2O + 3-Dehydroshikimate  (cytosol)

6. Shikimate:NADP+ 5-oxidoreductase (rxn01740), EC 1.1.1.25, 1.1.1.282
   NADP + Shikimate <=> NADPH + H+ + 3-Dehydroshikimate  (cytosol)

7. (1S,2R)-1-C-(indol-3-yl)glycerol 3-phosphate (rxn01682), EC 4.1.2.8, 4.2.1.20
   Glyceraldehyde3-phosphate + indol => Indoleglycerol phosphate  (cytosol)

8. ATP:shikimate 3-phosphotransferase (rxn01739), EC 2.7.1.71
   ATP + Shikimate => ADP + 3-phosphoshikimate  (cytosol)

9. Phosphoenolpyruvate:3-phosphoshikimate (rxn02476), EC 2.5.1.19
   Phosphoenolpyruvate + 3-phosphoshikimate <=> Phosphate + H+ + 5-O--1-Carboxyvinyl-3-phosphoshikimate  (cytosol)

10. 5-O-(1-Carboxyvinyl)-3-phosphoshikimate phosphate-lyase (rxn01255), EC 4.2.3.5
   5-O--1-Carboxyvinyl-3-phosphoshikimate => Phosphate + H+ + Chorismate  (cytosol)

11. Chorismate pyruvate-lyase (amino-accepting) (rxn00726), EC 4.1.3.27
   NH3 + Chorismate => H2O + Pyruvate + H+ + Anthranilate  (cytosol)

12. N-(5-Phospho-D-ribosyl)anthranilate:pyrophosphate (rxn00791), EC 2.4.2.18
   Anthranilate + PRPP => PPi + N-5-phosphoribosyl-anthranilate  (cytosol)

13. N-(5-Phospho-beta-D-ribosyl)anthranilate ketol-isomerase (rxn02508), EC 5.3.1.24
   N-5-phosphoribosyl-anthranilate <=> 1-(2-carboxyphenylamino)-1-deoxyribulose 5-phosphate  (cytosol)

14. 1-(2-Carboxyphenylamino)-1-deoxy-D-ribulose-5-phosphate (rxn02507), EC 4.1.1.48
   H+ + 1-(2-carboxyphenylamino)-1-deoxyribulose 5-phosphate => H2O + CO2 + Indoleglycerol phosphate  (cytosol)

15. Chorismate pyruvate-lyase (amino-accepting) (rxn00727), EC 4.1.3.27
   L-Glutamine + Chorismate => Pyruvate + L-Glutamate + H+ + Anthranilate  (cytosol)

16. Chorismate pyruvatemutase (rxn01256), EC 5.4.99.5
   Chorismate => Prephenate  (cytosol)

17. Prephenate hydro-lyase (decarboxylating) (rxn01000), EC 4.2.1.51, 4.2.1.91
   H+ + Prephenate => H2O + CO2 + Phenylpyruvate  (cytosol)

18. Prephenate:NAD+ oxidoreductase(decarboxylating) (rxn01268), EC 1.3.1.12, 1.3.1.43, 1.3.1.52
   NAD + Prephenate => NADH + CO2 + p-hydroxyphenylpyruvate  (cytosol)